Vitamins and Cofactor Biosynthesis in Thermosinus carboxydivorans Nor1
Subsystem of EMBL GEMs Thermosinus carboxydivorans Nor1, a genome-scale metabolic model of Thermosinus carboxydivorans Nor1. It holds 8 reactions and 7 genes.
The model file names no subsystems; reactions are grouped by the subsystem or pathway that their identifiers have in BiGG, VMH, KEGG or MetaCyc, so a group may be only a fragment of its pathway.

- CoA + H2O -> 2 H+ + Pantetheine 4'-phosphate + Adenosine 3',5'-bisphosphate in the cytosol. Acyl Carrier Protein Synthase (EC 3.6.1.-), encoded by WP_007289963.1.
- Chorismate + H+ + IMP + Phosphoenolpyruvate -> CO2 + 2 Phosphate + Pyruvate + Futalosine in the cytosol. Futalosine synthase, encoded by WP_007290108.1.
- H2O + Futalosine -> Hypoxanthine + De-hypoxanthine futalosine in the cytosol. Futalosine hydrolase (EC 3.2.2.26), no gene assigned.
- 2 S-Adenosyl-L-methionine + 2 Flavodoxin reduced + De-hypoxanthine futalosine -> 2 5'-Deoxyadenosine + 2 Flavodoxin semi oxidized + 2 L-Methionine + Cyclic de-hypoxanthine futalosine in the cytosol. Dehypoxanthinylfutalosine cyclase, encoded by WP_007289159.1 or WP_007290109.1.
- Cyclic de-hypoxanthine futalosine -> 1,4-Dihydroxy-2-naphthoate + D-Glyceraldehyde in the cytosol. 1,4-dihydroxy-6-naphthoate synthase, no gene assigned.
- D-4'-Phosphopantothenate + CTP + L-Cysteine -> N-((R)-4-Phosphopantothenoyl)-L-cysteine + CDP + H+ + Phosphate in the cytosol. Phosphopantothenate-cysteine ligase (EC 6.3.2.5), encoded by WP_007288383.1.
- 2 S-Adenosyl-L-methionine + Coproporphyrinogen III + 2 NADPH + 2 Ferredoxin (oxidized form 4:2) -> 2 CO2 + 2 5'-Deoxyadenosine + 2 H+ + 2 L-Methionine + 2 NADP+ + Protoporphyrinogen IX + 2 Ferredoxin (reduced form 4:2) in the cytosol. Oxygen Independent coproporphyrinogen-III oxidase, encoded by WP_007289465.1.
- 2-C-methyl-D-erythritol 2,4-cyclodiphosphate + H+ + Ferredoxin (reduced form 4:2) -> 1-hydroxy-2-methyl-2-(E)-butenyl 4-diphosphate + H2O + Ferredoxin (oxidized form 4:2) in the cytosol. 2C-methyl-D-erythritol 2,4 cyclodiphosphate dehydratase, encoded by WP_007288399.1.